One subsystem of EMBL GEMs Haliea salexigens DSM 19537, a genome-scale metabolic model of Haliea salexigens DSM 19537: 4 reactions and 3 genes.
The model file names no subsystems; reactions are grouped by the subsystem or pathway that their identifiers have in BiGG, VMH, KEGG or MetaCyc, so a group may be only a fragment of its pathway.

1. Glycine C acetyltransferase  irreversible, EC 2.3.1.37
   L-2-Amino-3-oxobutanoate + CoA -> Acetyl-CoA + Glycine  (cytosol)
   Genes: G533_RS0102200 [WP_027948552_1]

2. HSDx, EC 1.1.1.3
   L-Homoserine + NAD+ <-> L-Aspartate 4-semialdehyde + H+ + NADH  (cytosol)
   Genes: WP_051229912.1

3. L-allo-Threonine Aldolase, EC 4.1.2.5
   L-Allo-threonine -> Acetaldehyde + Glycine  (cytosol)
   Genes: glyA [WP_027950866_1]

4. Threonine aldolase, EC 4.1.2.5
   L-Threonine -> Acetaldehyde + Glycine  (cytosol)
   Genes: glyA [WP_027950866_1]

Genes: G533_RS0102200, WP_051229912.1, glyA

Subsystem: Glycine, serine, alanine, and threonine metabolism